MapMan bin: Amino acid metabolism > biosynthesis > pyruvate family > pyruvate-derived amino acids > leucine > 3-isopropylmalate dehydrogenase
Species: Helianthus annuus
Database: MapMan bin assignment (PLAZA 5.0)
Identifier: 4.1.3.2.5.3
Parent bin: Amino acid metabolism > biosynthesis > pyruvate family > pyruvate-derived amino acids > leucine

Genes assigned to this bin (2):
- HanXRQChr06g0181061
- HanXRQChr16g0510241
